Pathway: Integrated stress response (ISR) signaling pathway - Pseudohalocynthiibacter aestuariivivens
KEGG pathway paed04156
Organism: Pseudohalocynthiibacter aestuariivivens (Prokaryotes > Bacteria > Alphaproteobacteria > Pseudohalocynthiibacter)
Projected from a reference pathway through KEGG orthologs, so not all of it need apply to this organism.
Class: Cellular Processes > Cell growth and death

[Genes]
G5B38_03655: tRNA-Ile [K14230]
G5B38_10960: tRNA-Met [K14230]
G5B38_18525: tRNA-Met [K14230]
dnaK (G5B38_15240): molecular chaperone DnaK [K04043]
groL (G5B38_07935): chaperonin GroEL [K04077; EC 5.6.1.7]
G5B38_08080: gamma-glutamylcyclotransferase [K07232; EC 4.3.2.7]
